# Glutathione metabolism - Pseudomonas synxantha LBUM223
KEGG pathway pfb00480
Organism: Pseudomonas synxantha LBUM223 (Prokaryotes > Bacteria > other Gammaproteobacteria > Pseudomonas)
Projected from a reference pathway through KEGG orthologs, so not all of it need apply to this organism.
Class: Metabolism > Metabolism of other amino acids

Glutathione biosynthesis, glutamate => glutathione (module M00118, complete in this genome):
(1) L-Glutamate => gamma-L-Glutamyl-L-cysteine. ATP + L-Glutamate + L-Cysteine <=> ADP + Orthophosphate + gamma-L-Glutamyl-L-cysteine (R00894, EC 6.3.2.2). Catalysed by glutamate---cysteine ligase: VO64_3308; glutamate---cysteine ligase / carboxylate-amine ligase: VO64_0837.
(2) gamma-L-Glutamyl-L-cysteine => Glutathione. ATP + gamma-L-Glutamyl-L-cysteine + Glycine <=> ADP + Orthophosphate + Glutathione (R00497, EC 6.3.2.3). Catalysed by glutathione synthase: VO64_2639.

Further reactions:
  5-Oxoproline => L-Glutamate. ATP + 5-Oxoproline + 2 H2O <=> ADP + Orthophosphate + L-Glutamate (R00251, EC 3.5.2.9). Catalysed by 5-oxoprolinase (ATP-hydrolysing) subunit A: VO64_1649, VO64_4673; 5-oxoprolinase (ATP-hydrolysing) subunit B: VO64_4674; 5-oxoprolinase (ATP-hydrolysing) subunit C: VO64_4675.
  NADPH + Glutathione disulfide => NADP+ + Glutathione. 2 Glutathione + NADP+ <=> Glutathione disulfide + NADPH + H+ (R00115, EC 1.8.1.7). Catalysed by glutathione reductase (NADPH): VO64_0405.
  Glutathione => Glutathione disulfide. Hydrogen peroxide + 2 Glutathione <=> Glutathione disulfide + 2 H2O (R00274, EC 1.11.1.9). Catalysed by glutathione peroxidase: VO64_2007, VO64_4845, VO64_5057.
  Glutathione => Cys-Gly + L-Glutamate. Glutathione + H2O <=> Cys-Gly + L-Glutamate (R00494, EC 3.4.19.13). Catalysed by gamma-glutamyltranspeptidase / glutathione hydrolase: VO64_0132, VO64_0136, VO64_3779.
  Cys-Gly => Glycine + L-Cysteine. Cys-Gly + H2O <=> L-Cysteine + Glycine (R00899, EC 3.4.11.1, 3.4.11.2). Catalysed by leucyl aminopeptidase: VO64_4181; aminopeptidase N: VO64_5771.
  Glutathione + L-Amino acid => (5-L-Glutamyl)-L-amino acid + Cys-Gly. Glutathione + L-Amino acid <=> Cys-Gly + (5-L-Glutamyl)-L-amino acid (R01262, EC 2.3.2.2). Catalysed by gamma-glutamyltranspeptidase / glutathione hydrolase: VO64_0132, VO64_0136, VO64_3779.
  RX + Glutathione => R-S-Glutathione. RX + Glutathione <=> Halide + R-S-Glutathione (R03522, EC 2.5.1.18). Catalysed by glutathione S-transferase: VO64_0626, VO64_1122, VO64_1407, VO64_1664, VO64_2822, VO64_5181, VO64_5268, VO64_5672.
  R-S-Glutathione => R-S-Cysteinylglycine + L-Glutamate. R-S-Glutathione + H2O <=> R-S-Cysteinylglycine + L-Glutamate (R03916, EC 2.3.2.2). Catalysed by gamma-glutamyltranspeptidase / glutathione hydrolase: VO64_0132, VO64_0136, VO64_3779.
  R-S-Cysteinylglycine => S-Substituted L-cysteine + Glycine. R-S-Cysteinylglycine + H2O <=> S-Substituted L-cysteine + Glycine (R04951, EC 3.4.11.1, 3.4.11.2). Catalysed by leucyl aminopeptidase: VO64_4181; aminopeptidase N: VO64_5771.
  Glutathione <=> Cys-Gly + 5-Oxoproline (R11861, EC 4.3.2.7). Catalysed by glutathione-specific gamma-glutamylcyclotransferase: VO64_2776.
  NADP+ => NADPH. Isocitrate + NADP+ <=> 2-Oxoglutarate + CO2 + NADPH + H+ (R00267, EC 1.1.1.42). Catalysed by isocitrate dehydrogenase: VO64_0898, VO64_0899.
  NADP+ => NADPH. 6-Phospho-D-gluconate + NADP+ <=> D-Ribulose 5-phosphate + CO2 + NADPH + H+ (R01528, EC 1.1.1.44). Catalysed by 6-phosphogluconate dehydrogenase: VO64_5779.
  NADP+ => NADPH. 6-Phospho-D-gluconate + NADP+ <=> 6-Phospho-2-dehydro-D-gluconate + NADPH + H+ (R02034, EC 1.1.1.43). Catalysed by phosphogluconate 2-dehydrogenase: VO64_0047.
  NADP+ => NADPH. beta-D-Glucose 6-phosphate + NADP+ <=> D-Glucono-1,5-lactone 6-phosphate + NADPH + H+ (R02736, EC 1.1.1.363, 1.1.1.49). Catalysed by glucose-6-phosphate 1-dehydrogenase: VO64_1693, VO64_5780.
  L-Ornithine => Putrescine. L-Ornithine <=> Putrescine + CO2 (R00670, EC 4.1.1.17). Catalysed by ornithine decarboxylase: VO64_3892.

Modules complete in this genome:
  Glutathione biosynthesis, glutamate => glutathione (M00118)
